Protein lipoylation via exogenous pathway in Desulforapulum autotrophicum HRM2

Class: Protein modification. Proteins placed by automatic annotation (unreviewed entries).

Sub-pathway: protein N(6)-(lipoyl)lysine from lipoate
Step 1 of 2: lipoate--protein ligase (EC 6.3.1.20). Genes: lplA (HRM2_47570, C0QHE7)
  L-lysyl-[lipoyl-carrier protein] + (R)-lipoate + ATP = N(6)-[(R)-lipoyl]-L-lysyl-[lipoyl-carrier protein] + AMP + diphosphate + H(+) [RHEA:49288]
